# alpha-Linolenic acid metabolism - Balaenoptera acutorostrata scammoni (minke whale)
KEGG pathway bacu00592
Organism: Balaenoptera acutorostrata scammoni (minke whale) (Eukaryotes > Animals > Mammals > Artiodactyla)
Genes are placed on KEGG's reference pathway by orthology. The organism may not use every step.
Class: Metabolism > Lipid metabolism

[Reactions]
  OPC8-CoA => trans-2-Enoyl-OPC8-CoA. OPC8-CoA + FAD <=> trans-2-Enoyl-OPC8-CoA + FADH2 (R07888, EC 1.3.3.6). Catalysed by acyl-CoA oxidase: ACOX1 (102998639), ACOX3 (103015927).
  3-Oxo-OPC8-CoA => OPC6-CoA. OPC6-CoA + Acetyl-CoA <=> CoA + 3-Oxo-OPC8-CoA (R07891, EC 2.3.1.16). Catalysed by acetyl-CoA acyltransferase 1: ACAA1 (103013122).
  OPC6-CoA => trans-2-Enoyl-OPC6-CoA. OPC6-CoA + FAD <=> trans-2-Enoyl-OPC6-CoA + FADH2 (R07892, EC 1.3.3.6). Catalysed by acyl-CoA oxidase: ACOX1, ACOX3.
  3-Oxo-OPC6-CoA => OPC4-CoA. OPC4-CoA + Acetyl-CoA <=> CoA + 3-Oxo-OPC6-CoA (R07895, EC 2.3.1.16). Catalysed by acetyl-CoA acyltransferase 1: ACAA1.
  OPC4-CoA => trans-2-Enoyl-OPC4-CoA. OPC4-CoA + FAD <=> trans-2-Enoyl-OPC4-CoA + FADH2 (R07896, EC 1.3.3.6). Catalysed by acyl-CoA oxidase: ACOX1, ACOX3.
  3-Oxo-OPC4-CoA => (+)-7-Isojasmonic acid CoA. (+)-7-Isojasmonic acid CoA + Acetyl-CoA <=> CoA + 3-Oxo-OPC4-CoA (R07899, EC 2.3.1.16). Catalysed by acetyl-CoA acyltransferase 1: ACAA1.
  (9Z,12Z,15Z)-Octadecatrienoic acid => Stearidonic acid. (9Z,12Z,15Z)-Octadecatrienoic acid + Reduced acceptor + Oxygen <=> Stearidonic acid + Acceptor + 2 H2O (R07861, EC 1.14.19.-). Catalysed by acyl-CoA 6-desaturase (Delta-6 desaturase): FADS2 (103000252).
  Phosphatidylcholine => (9Z,12Z,15Z)-Octadecatrienoic acid. Phosphatidylcholine + H2O <=> 1-Acyl-sn-glycero-3-phosphocholine + (9Z,12Z,15Z)-Octadecatrienoic acid (R07859, EC 3.1.1.4). Catalysed by secretory phospholipase A2: PLA2G2E (103000811), PLA2G5 (103001091), PLA2G12A (103002346), PLA2G12B (103005867), PLA2G1B (103009049), PLA2G2D (103014072), PLA2G2F (103014354), PLA2G2C (103014634), PLA2G3 (103016753), PLA2G10 (103017310); phospholipase B1, membrane-associated: PLB1 (103019186); cytosolic phospholipase A2: PLA2G4B (102999275), PLA2G4F (103008898), PLA2G4D (103009192), PLA2G4E (103012091), PLA2G4A (103012675); calcium-independent phospholipase A2: PLA2G6 (103005121); HRAS-like suppressor 3: PLA2G16 (103016116).
  Phosphatidylcholine => (9Z,12Z,15Z)-Octadecatrienoic acid. Phosphatidylcholine + H2O <=> 2-Acyl-sn-glycero-3-phosphocholine + (9Z,12Z,15Z)-Octadecatrienoic acid (R07860, EC 3.1.1.32). Catalysed by HRAS-like suppressor 3: PLA2G16.
